Protein lipoylation via endogenous pathway in Leptolyngbya iicbica LK

Class: Protein modification. Proteins placed by automatic annotation (unreviewed entries).

Sub-pathway: protein N(6)-(lipoyl)lysine from octanoyl-[acyl-carrier-protein]
Step 1 of 2: lipoyl(octanoyl) transferase (EC 2.3.1.181). Genes: lipB (DYY88_02310, A0A4Q7EFT8)
  octanoyl-[ACP] + L-lysyl-[protein] = N(6)-octanoyl-L-lysyl-[protein] + holo-[ACP] + H(+) [RHEA:17665]
Step 2 of 2: lipoyl synthase (EC 2.8.1.8). Genes: lipA (DYY88_09155, A0A4Q7ECG8), lipA (DYY88_22925, A0A4V2E1Q9)
  [[Fe-S] cluster scaffold protein carrying a second [4Fe-4S](2+) cluster] + N(6)-octanoyl-L-lysyl-[protein] + 2 oxidized [2Fe-2S]-[ferredoxin] + 2 S-adenosyl-L-methionine + 4 H(+) = [[Fe-S] cluster scaffold protein] + N(6)-[(R)-dihydrolipoyl]-L-lysyl-[protein] + 4 Fe(3+) + 2 hydrogen sulfide + 2 5'-deoxyadenosine + 2 L-methionine + 2 reduced [2Fe-2S]-[ferredoxin] [RHEA:16585]
